Biosynthesis of unsaturated fatty acids - Entamoeba invadens
KEGG pathway eiv01040
Organism: Entamoeba invadens (Eukaryotes > Protists > Amoebozoa > Entamoeba)
Derived from the reference map by orthology, which does not show that the pathway is active here.
Class: Metabolism > Lipid metabolism

Reactions
- 3-Oxostearoyl-CoA + NADPH + H+ => NADP+ + 3-Hydroxyoctadecanoyl-CoA. 3-Oxostearoyl-CoA + NADPH + H+ <=> 3-Hydroxyoctadecanoyl-CoA + NADP+ (R07759, EC 1.1.1.330). Catalysed by 17beta-estradiol 17-dehydrogenase / very-long-chain 3-oxoacyl-CoA reductase: EIN_064450, EIN_405170.
- 3-Hydroxyoctadecanoyl-CoA => (2E)-Octadecenoyl-CoA. 3-Hydroxyoctadecanoyl-CoA <=> (2E)-Octadecenoyl-CoA + H2O (R07760, EC 4.2.1.134). Catalysed by very-long-chain (3R)-3-hydroxyacyl-CoA dehydratase: EIN_047440.
- NADPH + H+ + (2E)-Octadecenoyl-CoA => Stearoyl-CoA. (2E)-Octadecenoyl-CoA + NADPH + H+ <=> Stearoyl-CoA + NADP+ (R07761, EC 1.3.1.93). Catalysed by very-long-chain enoyl-CoA reductase: EIN_097750.

Modules complete in this genome
- Fatty acid elongation in endoplasmic reticulum (M00415)
